Organism: Pseudomonas viridiflava ICMP 13104. Proteins placed by automatic annotation (unreviewed entries).

Member: 3-hydroxyisobutyrate dehydrogenase (EC 1.1.1.31). Genes: AO067_01060 (A0A0W0HMX3)
  3-hydroxy-2-methylpropanoate + NAD(+) = 2-methyl-3-oxopropanoate + NADH + H(+) [RHEA:17681]

Pathway: L-valine degradation (amino-acid degradation) in Pseudomonas viridiflava ICMP 13104.
